Organism: Glycine max

Inferred computationally, by protein orthology, from the curated rice pathway; names of forms and residue numbers follow that pathway's proteins.

Steps (the source gives no order; links and order are inferred where one step's product is used by another):

1. Expression of OSTCP18
Outputs: Homologues of OSTCP18
Compartment: nucleoplasm
Where:
  Homologues of OSTCP18 = any of LOC100804574, LOC100788984
Followed by: step 2

2. Expression of OSERF66
Outputs: Homologues of OSERF67
Compartment: nucleoplasm
Activators (+): Homologues of OSTCP18
Where:
  Homologues of OSERF67 = any of GLYMA_19G213100, ERF5
Followed by: step 3

3. Expression of OSERF67
Outputs: Homologues of OSERF67
Compartment: nucleoplasm
Activators (+): Homologues of OSERF67

4. Expression of EREBP129
Outputs: Homologues of EREBP129
Compartment: nucleoplasm
Where:
  Homologues of EREBP129 = any of EREBP129 (RAV1), EREBP129 (LOC100789009), EREBP129 (RAV), EREBP129 (LOC100801107)
Followed by: step 8

5. Expression of OSH1
Outputs: Homologues of OSH1
Compartment: nucleoplasm
Where:
  Homologues of OSH1 = any of LOC100800822, LOC100798133, LOC100807602
Followed by: step 14

6. Expression of OSH15
Outputs: Homologues of OSH15
Compartment: nucleoplasm
Where:
  Homologues of OSH15 = any of OSH15 (LOC100800822), OSH15 (LOC100798133), OSH15 (LOC100807602)
Followed by: step 8

7. Expression of PCF8
Outputs: PCF8 (LOC100802134)
Compartment: nucleoplasm
Followed by: step 8

8. Expression of OSH71
Outputs: Homologues of OSH71
Compartment: nucleoplasm
Activators (+): Homologues of EREBP129 | PCF8 (LOC100802134) | Homologues of OSH15 | Homologues of OSH71
Where:
  Homologues of OSH71 = any of OSH71 (LOC100786114), OSH71 (LOC100814830), OSH71 (LOC102660463), OSH71 (LOC100803095)

9. Expression of OSWRKY24
Outputs: Homologues of OSWRKY24
Compartment: nucleoplasm
Where:
  Homologues of OSWRKY24 = any of WRKY62, WRKY49, WRKY19, WRKY39
Followed by: step 14

10. Expression of OSWRKY71
Outputs: Homologues of Os06g0649000
Compartment: nucleoplasm
Where:
  Homologues of Os06g0649000 = any of LOC100810978, WRKY27, WRKY56, LOC100798375, GLYMA_06G061900, LOC100798500, LOC100807966, WRKY30
Followed by: step 14

11. Expression of OSWRKY70
Outputs: Homologues of OSWRKY70
Compartment: nucleoplasm
Where:
  Homologues of OSWRKY70 = any of WRKY62, WRKY49, WRKY39, WRKY19
Followed by: step 14

12. Expression of OSWRKY74
Outputs: Homologues of OSWRKY74
Compartment: nucleoplasm
Where:
  Homologues of OSWRKY74 = any of LOC100815760, WRKY12, LOC100790050, WRKY55, WRKY43, LOC100812027, LOC100776906
Followed by: step 14

13. Expression of OSERF32
Outputs: Homologues of OSERF32
Compartment: nucleoplasm
Where:
  Homologues of OSERF32 = any of LOC100801129, LOC100776436, LOC100792964
Followed by: step 14

14. Expression of OSBBX6
Outputs: Homologues of OsBBX6
Compartment: nucleoplasm
Activators (+): Homologues of DREB1G | Homologues of OSERF32 | Homologues of OSH1 | Homologues of OSWRKY24 | Homologues of OSWRKY70 | Homologues of Os06g0649000 | Homologues of OSWRKY74
Where:
  Homologues of OsBBX6 = any of LOC102669047, LOC100807827, LOC100786372, LOC100800981, LOC100794842, LOC100790232, LOC100790972, LOC100785978
  Homologues of DREB1G = any of DREB1G (LOC100789097), DREB1G (LOC100795696), DREB1G (LOC100797582), DREB1G (LOC100779318), DREB1G (LOC100819565), DREB1G (GLYMA_09G147200), DREB1G (LOC100101894)

15. Expression of OsJMJ-C4
Outputs: Homologues of OsJMJ-C4
Compartment: nucleoplasm
Where:
  Homologues of OsJMJ-C4 = any of GLYMA_19G064000, LOC100808936, LOC100805723, GLYMA_19G068800, GLYMA_20G104900

16. Expression of DCA1
Outputs: Homologues of DCA1
Compartment: nucleoplasm
Where:
  Homologues of DCA1 = any of LOC100812709, GLYMA_03G185700

17. Expression of Os02g0646200
Outputs: Homologues of OsBBX6
Compartment: nucleoplasm

18. Expression of Os02g0713700
Outputs: GLYMA_06G014100
Compartment: nucleoplasm

19. Expression of Os05g0589400
Outputs: Homologues of Os05g0589400
Compartment: nucleoplasm
Where:
  Homologues of Os05g0589400 = any of MYB127, LOC100795143, LOC100806176, LOC778093, LOC100779256, LOC102666362

20. Expression of OSERF20
Outputs: Homologues of OSERF20
Compartment: nucleoplasm
Where:
  Homologues of OSERF20 = any of LOC100813560, LOC100811020, LOC100776717, LOC100778793, LOC100793589

21. Expression of OSCOL16
Outputs: Homologues of OSCOL16
Compartment: nucleoplasm
Where:
  Homologues of OSCOL16 = any of COL21, LOC100817528, COL22, GLYMA_08G041100, COL11, GLYMA_09G184600

22. Expression of OSMYB48
Outputs: Homologues of OSMYB48
Compartment: nucleoplasm
Where:
  Homologues of OSMYB48 = any of MYB139, LOC100775900, MYB145, LOC100776886

23. Expression of OSMYB61
Outputs: Homologues of OsMYB61
Compartment: nucleoplasm
Where:
  Homologues of OsMYB61 = any of LOC100815881, LOC778072, LOC778182, LOC100782199, LOC100790184, LOC100788976, LOC100819449, GLYMA_19G222200

24. Expression of HSFB4A
Outputs: Homologues of HSFB4A
Compartment: nucleoplasm
Where:
  Homologues of HSFB4A = any of HSFB4A (LOC100781389), HSFB4A (LOC100780813), HSFB4A (LOC100782841), HSFB4A (LOC100812466)

25. Expression of HOX12
Outputs: Homologues of HOX12/ OsGT1
Compartment: nucleoplasm
Where:
  Homologues of HOX12/ OsGT1 = any of HOX12/ OsGT1 (LOC100810736), HOX12/ OsGT1 (LOC100803948), HOX12/ OsGT1 (LOC100809616)

26. Expression of OSMPH1
Outputs: Homologues of OSMPH1
Compartment: nucleoplasm
Where:
  Homologues of OSMPH1 = any of OSMPH1 (LOC100791958), OSMPH1 (LOC102661690)

27. Expression of OSMYB55
Outputs: Homologues of OSMYB55/OsPL
Compartment: nucleoplasm
Where:
  Homologues of OSMYB55/OsPL = any of LOC100817747, LOC778160, GLYMA_05G224300, LOC100779092, LOC100789985

28. Expression of OsbHLH96
Outputs: Homologues of OsbHLH96
Compartment: nucleoplasm
Where:
  Homologues of OsbHLH96 = any of LOC100777413, LOC100797856, LOC100789380, GLYMA_10G156600, LOC100779213, LOC100782243, LOC100803240, LOC100805420

29. Expression of OsYABBY6
Outputs: Homologues of OsYABBY6
Compartment: nucleoplasm
Where:
  Homologues of OsYABBY6 = any of OsYABBY6 (LOC100785458), OsYABBY6 (LOC100815973), OsYABBY6 (LOC100500026), OsYABBY6 (LOC100500091)

Participating genes (116): COL11, COL21, COL22, ERF5, GLYMA_03G185700, GLYMA_05G224300, GLYMA_06G014100, GLYMA_06G061900, GLYMA_08G041100, GLYMA_09G147200, GLYMA_09G184600, GLYMA_10G156600, GLYMA_19G064000, GLYMA_19G068800, GLYMA_19G213100, GLYMA_19G222200, GLYMA_20G104900, LOC100101894, LOC100500026, LOC100500091, LOC100775900, LOC100776436, LOC100776717, LOC100776886, LOC100776906, LOC100777413, LOC100778793, LOC100779092, LOC100779213, LOC100779256, LOC100779318, LOC100780813, LOC100781389, LOC100782199, LOC100782243, LOC100782841, LOC100785458, LOC100785978, LOC100786114, LOC100786372, LOC100788976, LOC100788984, LOC100789009, LOC100789097, LOC100789380, LOC100789985, LOC100790050, LOC100790184, LOC100790232, LOC100790972, LOC100791958, LOC100792964, LOC100793589, LOC100794842, LOC100795143, LOC100795696, LOC100797582, LOC100797856, LOC100798133, LOC100798375, LOC100798500, LOC100800822, LOC100800981, LOC100801107, LOC100801129, LOC100802134, LOC100803095, LOC100803240, LOC100803948, LOC100804574, LOC100805420, LOC100805723, LOC100806176, LOC100807602, LOC100807827, LOC100807966, LOC100808936, LOC100809616, LOC100810736, LOC100810978, LOC100811020, LOC100812027, LOC100812466, LOC100812709, LOC100813560, LOC100814830, LOC100815760, LOC100815881, LOC100815973, LOC100817528, LOC100817747, LOC100819449, LOC100819565, LOC102660463, LOC102661690, LOC102666362, LOC102669047, LOC778072, LOC778093, LOC778160, LOC778182, MYB127, MYB139, MYB145, RAV, RAV1, WRKY12, WRKY19, WRKY27, WRKY30, WRKY39, WRKY43, WRKY49, WRKY55, WRKY56, WRKY62

These steps make up the pathway: Regulation of seed germination and coleoptile growth under submergence and normal gravity environment
Plant Reactome R-GMA-9826782; GO: gravitropism (GO:0009630)

Part of: Gravitropism under normal or artificial gravity environments